L-valine biosynthesis in Candidatus Protofrankia californiensis

Class: Amino-acid biosynthesis. Proteins placed by automatic annotation (unreviewed entries).

Sub-pathway: L-valine from pyruvate
Step 1 of 4: acetolactate synthase (EC 2.2.1.6). Genes: ilvH (FDG2_5515, A0A1C3PDY2)
  2 pyruvate + H(+) = (2S)-2-acetolactate + CO2 [RHEA:25249]
Step 2 of 4: ketol-acid reductoisomerase (NADP(+)) (EC 1.1.1.86); ketol-acid reductoisomerase [NAD(P)(+)] (EC 1.1.1.383). Genes: ilvC (FDG2_5514, A0A1C3PDY1)
  (2R)-2,3-dihydroxy-3-methylbutanoate + NADP(+) = (2S)-2-acetolactate + NADPH + H(+) [RHEA:22068]
  (2R,3R)-2,3-dihydroxy-3-methylpentanoate + NADP(+) = (S)-2-ethyl-2-hydroxy-3-oxobutanoate + NADPH + H(+) [RHEA:13493]
Step 3 of 4: dihydroxy-acid dehydratase (EC 4.2.1.9). Genes: ilvD (FDG2_6504, A0A1C3PH32)
  (2R)-2,3-dihydroxy-3-methylbutanoate = 3-methyl-2-oxobutanoate + H2O [RHEA:24809]
  (2R,3R)-2,3-dihydroxy-3-methylpentanoate = (S)-3-methyl-2-oxopentanoate + H2O [RHEA:27694]
